EMBL GEMs Afipia felis ATCC 53690, a genome-scale metabolic model of Afipia felis ATCC 53690: subsystems with one or two reactions
The model file names no subsystems; reactions are grouped by the subsystem or pathway that their identifiers have in BiGG, VMH, KEGG or MetaCyc, so a group may be only a fragment of its pathway.

- CoA + 3-Oxoadipyl-CoA -> Acetyl-CoA + Succinyl-CoA in the cytosol. 3-oxoadipyl-CoA thiolase (EC 2.3.1.174), encoded by WP_002716754.1 or WP_002718201.1.
Subsystem: Benzoate degradation

- 4-Hydroxybutanoyl-CoA -> H2O + Vinylacetyl-CoA in the cytosol. 4-hydroxybutanoyl-CoA dehydratase, encoded by WP_002716765.1.
- CO2 + H2O <-> H+ + Bicarbonate in the cytosol. HCO3 equilibration reaction (EC 4.2.1.1), encoded by WP_002717957.1 or WP_002718865.1 (can also be spontaneous).
Subsystem: Butanoate metabolism

- N-Acetyl-D-glucosamine 6-phosphate <-> N-Acetyl-D-glucosamine 1-phosphate in the cytosol. Phosphoacetylglucosamine mutase (EC 5.4.2.3), no gene assigned.
Subsystem: Aminosugars metabolism

- ATP + CoA + Propionate (n-C3:0) -> AMP + Propanoyl-CoA + Diphosphate in the cytosol. Acetyl-CoA synthase (propionate) (EC 6.2.1.17), encoded by WP_002717166.1.
- CoA + NAD+ + (S)-Methylmalonate semialdehyde -> CO2 + NADH + Propanoyl-CoA in the cytosol. (S)-Methylmalonate semialdehyde:NAD+ oxidoreductase (CoA-propanoylating) (EC 1.2.1.27), encoded by WP_002716522.1.
Subsystem: Propanoate metabolism

- Acetyl phosphate + H2O -> Acetate + H+ + Phosphate in the cytosol. Acylphosphatase (2) (EC 3.6.1.7), encoded by WP_002715441.1.
Subsystem: Pyruvate Met

- DAMP + DATP <-> 2 DADP in the cytosol. Adenylate kinase (d form), encoded by WP_002715390.1.
- ATP + H+ + Sulfate -> Adenosine 5'-phosphosulfate + Diphosphate in the cytosol. Sulfate adenylyltransferase (EC 2.7.7.4), encoded by WP_002718392.1 and WP_002718393.1.
Subsystem: Nucleotides

- 5-amino-1-(5-phospho-D-ribosyl)imidazole + H2O -> 4-Amino-5-hydroxymethyl-2-methylpyrimidine + Glycolaldehyde + 0.5 O2 + Phosphate in the cytosol. 4 amino 5 hydroxymethyl 2 methylpyrimidine synthetase, encoded by WP_002716664.1.
Subsystem: Coenzymes and prosthetic groups

- 5-amino-1-(5-phospho-D-ribosyl)imidazole + ATP + CO2 + H2O -> 5-amino-1-(5-phospho-D-ribosyl)imidazole-4-carboxylate + ADP + 2 H+ + Phosphate in the cytosol. Phosphoribosylaminoimidazole carboxylase  ATP dependent, encoded by WP_002718722.1 and WP_002718723.1.
Subsystem: Purine metabolism (De novo)

- 5-amino-1-(5-phospho-D-ribosyl)imidazole + CO2 <-> 5-amino-1-(5-phospho-D-ribosyl)imidazole-4-carboxylate + H+ in the cytosol. Phosphoribosylaminoimidazole carboxylase (EC 4.1.1.21), encoded by WP_002718722.1 and WP_002718723.1.
Subsystem: IMP Biosynthesis

- NAD+ + Dihydrolipoamide -> H+ + NADH + Lipoamide in the cytosol. Pyruvate dehydrogenase (dihydrolipoamide dehydrogenase) reversible (EC 1.8.1.4), encoded by WP_002715702.1 or WP_002717553.1 or WP_002718070.1.
- 2-Oxoglutarate + H+ + Lipoamide <-> CO2 + S Succinyldihydrolipoamide in the cytosol. Oxoglutarate dehydrogenase (lipoamide) (EC 1.2.4.2), encoded by WP_002717555.1.
Subsystem: TCA cycle

- 2-Oxoglutarate + D-Alanine <-> D-Glutamate + Pyruvate in the cytosol. D-alanine transaminase (EC 2.6.1.21), encoded by WP_002715899.1.
Subsystem: Stickland Reaction

- D-Glyceraldehyde + H+ + NADPH -> Glycerol + NADP+ in the cytosol. Alcohol dehydrogenase  glycerol  NADP (EC 1.1.1.72), encoded by WP_002716419.1.
- D-Glyceraldehyde + H2O + NAD+ -> (R)-Glycerate + 2 H+ + NADH in the cytosol. D-Glyceraldehyde dehydrogenase (EC 1.2.1.3), encoded by WP_002718719.1.
Subsystem: Glycerolipid metabolism

- Hydrogen peroxide + Methanol -> Formaldehyde + 2 H2O in the cytosol. Peroxidase (multiple substrates) (EC 1.11.1.7), encoded by WP_002717664.1.
- Formaldehyde + H2O + NAD+ -> Formate + 2 H+ + NADH in the cytosol. Aldehyde dehydrogenase  formaldehyde  NAD (EC 1.2.1.46), encoded by WP_002715526.1 or WP_002718719.1.
Subsystem: Redox Metabolism

- Betaine aldehyde + H2O + NADP+ -> Glycine betaine + 2 H+ + NADPH in the cytosol. Betaine-aldehyde dehydrogenase (EC 1.2.1.8), no gene assigned.
- H2O + Choline sulfate -> Choline + H+ + Sulfate in the cytosol. CHOLINE-SULFATASE-RXN (EC 3.1.6.6), encoded by WP_002717907.1.
Subsystem: Alternate Carbon and Nitrogen source, Amines and Polyamines Metabolism

- Choline + NAD+ -> Betaine aldehyde + H+ + NADH in the cytosol. Choline dehydrogenase (EC 1.1.1.1), encoded by WP_002716427.1 or WP_002716437.1.
- L-Alanine + Reduced glutathione -> Cys-Gly + 5 L Glutamyl L alanine in the cytosol. G glutamyltransferase (EC 2.3.2.2), encoded by WP_085947188.1.
Subsystem: Other Amino Acid Metabolism

- Choline + FAD -> Betaine aldehyde + FADH2 in the cytosol. Choline dehydrogenase  FAD dependent (EC 1.1.99.1), encoded by WP_002715080.1.
Subsystem: Other function

- ATP + Deoxyadenosine -> ADP + DAMP + H+ in the cytosol. Deoxyadenosine kinase (EC 2.7.1.76), no gene assigned.
- ATP + Deoxyguanosine -> ADP + DGMP + H+ in the cytosol. Deoxyguanosine kinase (EC 2.7.1.113, 2.7.1.145, 2.7.1.74), no gene assigned.
Subsystem: Purine metabolism

- 2-Dehydro-3-deoxy-D-gluconate [extracellular space] + H+ [extracellular space] <-> 2-Dehydro-3-deoxy-D-gluconate [cytosol] + H+ [cytosol]. 2-dehydro-3-deoxy-D-gluconate transport via proton symport, reversible, encoded by WP_081602586.1.
- H+ [extracellular space] + D-Sorbitol [extracellular space] -> H+ [cytosol] + D-Sorbitol [cytosol]. D sorbitol transport in via proton symport, no gene assigned.
Subsystem: Secondary transporters

- (S)-Dihydroorotate + Menaquinone 6 <-> Orotate + Menaquinol 6 in the cytosol. DHORD3 (EC 1.3.3.1), no gene assigned.
Subsystem: UTP/CTP de novo Synthesis

- GTP + 3 H2O -> Formate + 2 H+ + Diphosphate + 2 5 Diamino 6 hydroxy 4 5 phosphoribosylamino pyrimidine in the cytosol. GTP cyclohydrolase II, encoded by WP_002716555.1.
- H+ + H2O + 2 5 Diamino 6 hydroxy 4 5 phosphoribosylamino pyrimidine -> 5-Amino-6-(5'-phosphoribosylamino)uracil + Ammonium in the cytosol. Diaminohydroxyphosphoribosylaminopyrimidine deaminase, encoded by WP_002715570.1.
Subsystem: Riboflavin metabolism

- ATP + 9 CoA + 8 FAD + 8 H2O + 8 NAD+ + Octadecanoate (n-C18:0) -> 9 Acetyl-CoA + AMP + 8 FADH2 + 8 H+ + 8 NADH + Diphosphate in the cytosol. Fatty acid oxidation (octadecanoate), no gene assigned.
Subsystem: Fatty Acid Metabolism

- Formate + NAD+ -> CO2 + NADH in the cytosol. Formate dehydrogenase (EC 1.2.1.2), encoded by (WP_002716374.1 and WP_002716473.1) or (WP_002718798.1 and WP_002718799.1 and WP_002718800.1).
Subsystem: Methane metabolism

- CO2 + H+ + Ferredoxin (reduced form 4:2) -> Formate + Ferredoxin (oxidized form 4:2) in the cytosol. Formate Dehydrogenase(Ferredoxin dependent), encoded by WP_002716473.1 or WP_081602533.1.
Subsystem: Wood Ljungadhl Pathway

- FMN + H+ + NADPH -> NADP+ + Flavin mononucleotide reduced in the cytosol. FMN reductase  NADPH dependent, no gene assigned.
Subsystem: Membrane bioenergetics

- H+ + NADP+ + 2 Reduced ferredoxin <-> NADPH + 2 Oxidized ferredoxin in the cytosol. Ferredoxin---NADP+ reductase (EC 1.18.1.2), no gene assigned.
Subsystem: Photosynthesis

- D-Galactarate [extracellular space] + H+ [extracellular space] <-> D-Galactarate [cytosol] + H+ [cytosol]. D-galactarte transport via proton symport, reversible, no gene assigned.
- D-Glucarate [extracellular space] + H+ [extracellular space] <-> D-Glucarate [cytosol] + H+ [cytosol]. D-glucarate transport via proton symport, reversible, no gene assigned.
Subsystem: Putative Transporters

- Glycine + H+ + Lipoylprotein -> CO2 + S Aminomethyldihydrolipoylprotein in the cytosol. Glycine-cleavage complex (EC 1.4.4.2), encoded by WP_002715205.1.
Subsystem: Glycine, serine and threonine metabolism

- 5,6,7,8-Tetrahydrofolate + S Aminomethyldihydrolipoylprotein -> 5,10-Methylenetetrahydrofolate + Ammonium + Dihydrolipolprotein in the cytosol. Glycine cleavage complex (EC 2.1.2.10), no gene assigned.
Subsystem: One carbon pool by folate

- 5 L Glutamyl L alanine -> L-Alanine + 5-Oxoproline in the cytosol. GGLUCT2, no gene assigned.
Subsystem: Membrane Metabolism

- Glycolate + O2 -> Glyoxylate + Hydrogen peroxide in the cytosol. Glycolate oxidase (EC 1.1.3.15), encoded by WP_002716811.1 or (WP_002716807.1 and WP_002717117.1 and WP_081602524.1).
- Glyoxylate + H2O + NAD+ -> 2 H+ + NADH + Oxalate in the cytosol. Glyoxylate oxidase, encoded by WP_002718719.1.
Subsystem: Glyoxylate and dicarboxylate metabolism

- (R)-S-Lactoylglutathione <-> Reduced glutathione + Methylglyoxal in the cytosol. Glyoxalase I; Ni-dependent (EC 4.4.1.5), encoded by WP_002715950.1.
- ATP + D-Ribulose 5-phosphate -> ADP + H+ + D-Ribulose 1,5-bisphosphate in the cytosol. Phosphoribulokinase (EC 2.7.1.19), no gene assigned.
Subsystem: Calvin cycle/Pentose phosphate pathway

- Cytidine + ITP -> CMP + H+ + IDP in the cytosol. ITP:cytidine 5'-phosphotransferase (EC 2.7.1.48), no gene assigned.
Subsystem: Pyrimidine metabolism

- Acetyl-CoA + 20 H+ + 7 Malonyl-CoA + 14 NADPH -> 7 CO2 + 8 CoA + 6 H2O + Hexadecanoate (n-C16:0) + 14 NADP+ in the cytosol. B-ketoacyl synthetase (palmitate, n-C16:0) (EC 2.3.1.85), encoded by WP_002716175.1 and WP_002718421.1.
Subsystem: Fatty acid elongation

- D-Lactate + Menaquinone 6 -> Pyruvate + Menaquinol 6 in the cytosol. LDH D1, encoded by WP_002716393.1.
Subsystem: Respiratory chain

- 2-C-methyl-D-erythritol 2,4-cyclodiphosphate + H+ -> 1-hydroxy-2-methyl-2-(E)-butenyl 4-diphosphate + H2O in the cytosol. 2C-methyl-D-erythritol 2,4 cyclodiphosphate dehydratase, encoded by WP_002718191.1.
Subsystem: Polyprenyl Metabolism

- D-Glucose 6-phosphate -> 1D-myo-Inositol 1-phosphate in the cytosol. Myo Inositol 1 phosphate synthase (EC 5.5.1.4), no gene assigned.
Subsystem: Inositol phosphate metabolism

- CoA + NAD+ + Propanal <-> H+ + NADH + Propanoyl-CoA in the cytosol. Methylmalonate-semialdehyde dehydrogenase (propanol) (EC 1.2.1.87), encoded by WP_002716522.1.
Subsystem: 1 2 Propanediol Catabolism

- CoA + Malonate semialdehyde + NAD+ -> Acetyl-CoA + CO2 + NADH in the cytosol. Methylmalonate-semialdehyde dehydrogenase (malonic semialdehyde) (EC 1.2.1.27), encoded by WP_002716522.1.
Subsystem: Inositol Metabolism

- 3 H+ [cytosol] + NADH [cytosol] + Ubiquinone [cytosol] -> NAD+ [cytosol] + 2 H+ [extracellular space] + Ubiquinol [cytosol]. NADH dehydrogenase, encoded by WP_002717250.1.
Subsystem: Energy Metabolism

- H+ + Nicotinate + 5-Phospho-alpha-D-ribose 1-diphosphate -> Nicotinate D-ribonucleotide + Diphosphate in the cytosol. NAPRTase (EC 2.4.2.11), encoded by WP_002715482.1.
Subsystem: Nicotinate and nicotinamide metabolism

- H+ + Ammonia <-> Ammonium in the cytosol. Ammomnium proton dissociation, spontaneous (no gene).
Subsystem: Other

- ATP + H2O -> ADP + H+ + Phosphate in the cytosol. Nucleoside-triphosphatase (ATP) (EC 3.6.4.9), encoded by WP_002717120.1 or WP_002717768.1.
- ATP + H2O -> ADP + H+ + Phosphate in the cytosol. ATP maintenance requirement (EC 3.6.1.15, 3.6.1.3, 3.6.1.5), spontaneous (no gene).
Subsystem: Biomass and maintenance functions

- ATP + 2 H2O + 5-Oxoproline -> ADP + L-Glutamate + H+ + Phosphate in the cytosol. 5-Oxoproline amidohydrolase (ATP-hydrolysing) (ir) (EC 3.5.2.9), no gene assigned.
Subsystem: Glutathione metabolism

- N2-Acetyl-L-ornithine + L-Glutamate <-> N-Acetyl-L-glutamate + Ornithine in the cytosol. Ornithine transacetylase (EC 2.3.1.35), encoded by WP_002716358.1 or WP_002718225.1.
Subsystem: Amino Acid Metabolism

- H+ + Pyruvate + Lipoamide -> CO2 + S-Acetyldihydrolipoamide in the cytosol. Pyruvate dehydrogenase (lipoamide) (EC 1.2.4.1), encoded by WP_002715702.1.
- CoA + S-Acetyldihydrolipoamide <-> Acetyl-CoA + Dihydrolipoamide in the cytosol. Pyruvate dehydrogenase (dihydrolipoamide) reversible (EC 2.3.1.12), no gene assigned.
Subsystem: Gluconeogenesis

- ATP + Diphosphate -> ADP + Inorganic triphosphate in the cytosol. Polyphosphate kinase, encoded by WP_002716099.1 or WP_002718973.1.
- ATP + Phosphate -> ADP + Diphosphate in the cytosol. Polyphosphate kinase, encoded by WP_002718973.1.
Subsystem: Respiration

- O2 + Pyridoxine -> Hydrogen peroxide + Pyridoxal in the cytosol. Pyridoxine oxidase (EC 1.4.3.5), encoded by WP_040307847.1.
Subsystem: Vitamin B6 metabolism

- 2 Hydrogen peroxide + Pyridoxamine -> 2 H2O + Ammonium + 0.5 O2 + Pyridoxal in the cytosol. Pyridoxal oxidase (EC 1.4.3.5), encoded by WP_040307847.1.
Subsystem: Pyridoxine Metabolism

- O2 + D-Ribulose 1,5-bisphosphate -> 2-Phosphoglycolate + 3-Phospho-D-glycerate + 2 H+ in the cytosol. Ribulose-bisphosphate carboxylase (EC 4.1.1.39), encoded by WP_002717592.1 and WP_002717593.1.
Subsystem: Carbon fixation

- Isochorismate + Succinic semialdehyde -> 2-Succinyl-6-hydroxy-2,4-cyclohexadiene-1-carboxylate + Pyruvate in the cytosol. SHCHCS, no gene assigned.
Subsystem: Cofactor Metabolism

- Pyruvate + L-Serine <-> L-Alanine + Hydroxypyruvate in the cytosol. Serine-pyruvate aminotransferase (EC 2.6.1.51), encoded by WP_002716388.1.
Subsystem: Alanine, aspartate and glutamate metabolism

- H+ + NADPH + Succinyl-CoA <-> CoA + NADP+ + Succinic semialdehyde in the cytosol. Succinyl-coA reductase (NADPH) (EC 1.2.1.76), encoded by WP_002717270.1.
Subsystem: Oxidoreduction of electron transfer metabolites

- ATP [cytosol] + H2O [cytosol] + Succinate [extracellular space] -> ADP [cytosol] + H+ [cytosol] + Phosphate [cytosol] + Succinate [cytosol]. Succinate transport via ABC system, encoded by WP_002718975.1.
Subsystem: SUCC transport

- Hydrogen peroxide + Reduced thioredoxin -> 2 H2O + Oxidized thioredoxin in the cytosol. Hydrogen peroxide reductase (thioredoxin) (EC 1.11.1.16), encoded by (WP_002716049.1 and WP_002717684.1) or (WP_002716049.1 and WP_002717831.1).
Subsystem: Cofactor and Prosthetic Group Metabolism

- 2-Oxoglutarate + L-Tryptophan <-> L-Glutamate + Indolepyruvate in the cytosol. Tryptophan transaminase (EC 2.6.1.27), encoded by WP_002716195.1 or WP_002718525.1.
Subsystem: Tryptophan metabolism

- 2 H+ + H2O + Urea -> CO2 + 2 Ammonium in the cytosol. Urease (EC 3.5.1.5), encoded by WP_002718870.1 and WP_002718871.1 and WP_002718872.1.
Subsystem: UREA CYCLE

- H2O + Xylan (12 backbone units, 3 glcur side chain) -> Xylan (4 backbone units, 1 glcur side chain) + Xylan (8 backbone units, 2 glcur side chain) in the extracellular space. Xylanase (endo-acting) (extracellular), encoded by WP_002715889.1.
- H2O + Xylan (8 backbone units, 2 glcur side chain) -> 2 Xylan (4 backbone units, 1 glcur side chain) in the extracellular space. Xylanase (endo-acting) (extracellular), encoded by WP_002715889.1.
Subsystem: Xylan Metabolism